MapMan bin: Cell division > cell cycle organisation > metaphase to anaphase transition > transcription factor (DEL)
Species: Glycine max
Database: MapMan bin assignment (MapMan store resource 533)
Identifier: 13.2.4.2
Parent bin: Cell division > cell cycle organisation > metaphase to anaphase transition

Genes assigned to this bin (4):
- LOC100818090 (E2F transcription factor-like E2FE)
- LOC100806151 (E2F transcription factor-like E2FE)
- LOC100776170 (E2F transcription factor-like E2FE)
- LOC100795252 (E2F transcription factor-like E2FE)
